One subsystem of EMBL GEMs Agromyces italicus DSM 16388, a genome-scale metabolic model of Agromyces italicus DSM 16388: 3 reactions and 2 genes.
The model file names no subsystems; reactions are grouped by the subsystem or pathway that their identifiers have in BiGG, VMH, KEGG or MetaCyc, so a group may be only a fragment of its pathway.

- ATP + Bicarbonate + Pyruvate -> ADP + H+ + Oxaloacetate + Phosphate in the cytosol. Pyruvate carboxylase (EC 6.4.1.1), encoded by WP_022890101.1 or WP_026378290.1.
- NAD+ + Dihydrolipoamide -> H+ + NADH + Lipoamide in the cytosol. Pyruvate dehydrogenase (dihydrolipoamide dehydrogenase) reversible (EC 1.8.1.4), no gene assigned.
- 2-Oxoglutarate + H+ + Lipoamide <-> CO2 + S Succinyldihydrolipoamide in the cytosol. Oxoglutarate dehydrogenase (lipoamide) (EC 1.2.4.2), no gene assigned.

Genes: WP_022890101.1, WP_026378290.1

Subsystem: TCA cycle